Organism: Rattus norvegicus

Inferred computationally, by protein orthology, from the curated human pathway; names of forms and residue numbers follow that pathway's proteins.

Steps, following the curated links (steps without a link are placed after those that make their inputs):

1. LARG activation by G alpha 12/13
Inputs: ARHGEF12 [cytosol] + G-protein alpha (12/13):GTP [plasma membrane]
Outputs: G-protein alpha (12/13):LARG [plasma membrane]
Where:
  G-protein alpha (12/13):GTP = any of G-protein alpha (12):GTP, G-protein alpha (13):GTP
  G-protein alpha (12):GTP = complex of GNA12, GTP
  G-protein alpha (13):GTP = complex of GNA13, GTP
  G-protein alpha (12/13):LARG = complex of ARHGEF12, G-protein alpha (12/13):GTP
References, PMID: 12515866, 12771155, 11799111, 15143072, 15951850
Follows, from another pathway: Liganded Gi-activating GPCR acts as a GEF for Gi
Next: step 2, step 7

2. LARG binds plexin B1
Inputs: PLXNB1 + G-protein alpha (12/13):LARG
Outputs: G-protein alpha (12/13):LARG:Plexin B1
Takes place in: plasma membrane
Where:
  G-protein alpha (12/13):LARG:Plexin B1 = complex of PLXNB1, G-protein alpha (12/13):LARG
References, PMID: 15951850, 12123608

3. G alpha (12) binds BTK
Inputs: BTK [cytosol] + G-protein alpha (12):GTP [plasma membrane]
Outputs: G alpha (12):BTK [plasma membrane]
Where:
  G alpha (12):BTK = complex of BTK, G-protein alpha (12):GTP
References, PMID: 9796816
Next: step 4

4. BTK in G alpha (12)-BTK complex is activated
Inputs: G alpha (12):BTK
Outputs: G alpha (12):BTK
Takes place in: plasma membrane
References, PMID: 9796816, 11742120
Next: step 5

5. G alpha (12)-BTK complex dissociates to Active BTK and G alpha (12)
Inputs: G alpha (12):BTK [plasma membrane]
Outputs: BTK [cytosol] + G-protein alpha (12):GTP [plasma membrane]
References, PMID: 9796816

6. G alpha (13) activates Rho guanine nucleotide exchange factor 1 (p115-RhoGEF)
Inputs: G-protein alpha (13):GTP [plasma membrane] + Arhgef1 [cytosol]
Outputs: G13-activated p115-RhoGEF [plasma membrane]
Where:
  G13-activated p115-RhoGEF = complex of G-protein alpha (13):GTP, Arhgef1
References, PMID: 22661716, 11313914, 15143072, 15951850
Follows, from another pathway: Liganded Gi-activating GPCR acts as a GEF for Gi
Next: step 9, step 7

7. GEFs activate RhoA,B,C
Inputs: GTP [cytosol] + RhoA,B,C:GDP [plasma membrane]
Outputs: GDP [cytosol] + RHOA/B/C:GTP [plasma membrane]
Enzyme or catalyst: GEFs [cytosol], guanyl-nucleotide exchange factor activity
Where:
  RhoA,B,C:GDP = complex of RHOA/B/C, GDP
  RHOA/B/C = any of RHOA, RHOB, RHOC
  RHOA/B/C:GTP = complex of RHOA/B/C, GTP
  GEFs = any of Rasgrf2, FGD1, VAV1, VAV2, VAV3, TIAM1, TIAM2, TRIO, MCF2L, ECT2, Plekhg2, Plekhg5, SOS1, SOS2, ABR, AKAP13, Arhgef2, A0A8I5ZZX2, Arhgef4, Arhgef5, Arhgef6, Arhgef7(1-803), Arhgef9, Arhgef11, ARHGEF12, Arhgef16, ARHGEF17, Arhgef19, Arhgef26, FGD2, FGD3, FGD4, ITSN1, KALRN, MCF2, NET1, NGEF, OBSCN, PREX1, G13-activated p115-RhoGEF, Arhgef10, Arhgef10l, ARHGEF15, ARHGEF33, Arhgef37, Arhgef38, Arhgef39, Arhgef25(1-1519)
References, PMID: 12101119, 8810315, 9308960, 16212495, 8276860
Next: step 8

8. ROCK activation by RHO
Inputs: ROCK1,ROCK2 [cytosol] + RHOA/B/C:GTP [plasma membrane]
Outputs: Activated ROCK:RhoA/B/C:GTP [plasma membrane]
Inhibited by: ROCK1,ROCK2:ROCKi [cytosol]
Where:
  ROCK1,ROCK2 = any of ROCK1, ROCK2
  Activated ROCK:RhoA/B/C:GTP = complex of ROCK1,ROCK2, RHOA/B/C:GTP
  ROCK1,ROCK2:ROCKi = complex of ROCK1,ROCK2, ROCKi
  ROCKi = any of ripasudil, netarsudil
  ripasudil = ripasudil [Guide to Pharmacology:10423]
  netarsudil = netarsudil [Guide to Pharmacology:9322]
References, PMID: 9920927, 8617235, 11294240, 11283606, 15699075, 12778124, 8816443
Follows, from another pathway: VAV2 is a GEF for Rho/Rac family kinases; VAV3 is a GEF for Rho/Rac family kinases; Activation of Rho by LARG and PDZ-RhoGEF

9. p115-RhoGEF activation of RHOA
Inputs: GTP [cytosol] + RHOA:GDP [plasma membrane]
Outputs: GDP [cytosol] + RHOA:GTP [plasma membrane]
Enzyme or catalyst: G13-activated p115-RhoGEF [plasma membrane], guanyl-nucleotide exchange factor activity
Where:
  RHOA:GDP = complex of GDP, RHOA
  RHOA:GTP = complex of RHOA, GTP
References, PMID: 22661716

10. G alpha (12/13) auto-inactivates by hydrolysing GTP to GDP
Inputs: G-protein alpha (12/13):GTP
Outputs: G-protein alpha (12/13):GDP
Takes place in: plasma membrane
Enzyme or catalyst: G-protein alpha (12/13):GTP, GTPase activity (EC 3.6.5.-)
Where:
  G-protein alpha (12/13):GDP = any of G-protein alpha (12):GDP, G-protein alpha (13):GDP
  G-protein alpha (12):GDP = complex of GNA12, GDP
  G-protein alpha (13):GDP = complex of GNA13, GDP
References, PMID: 7937899
Follows, from another pathway: Liganded Gi-activating GPCR acts as a GEF for Gi

11. Liganded G12/13-activating GPCR acts as a GEF for G12/13
Inputs: Ligand:GPCR complexes that activate G12/13:Heterotrimeric G-protein G12/13 (inactive). [plasma membrane] + GTP [cytosol]
Outputs: GDP [cytosol] + Ligand:GPCR complexes that activate G12/13:Heterotrimeric G-protein G12/13 (active). [plasma membrane]
Enzyme or catalyst: Ligand:GPCR complexes that activate G12/13:Heterotrimeric G-protein G12/13 (inactive). [plasma membrane], guanyl-nucleotide exchange factor activity
Where:
  Ligand:GPCR complexes that activate G12/13:Heterotrimeric G-protein G12/13 (inactive). = complex of Ligand:GPCR complexes that activate G12/13, Ghost homologue of G-protein G12/G13 (inactive)
  Ligand:GPCR complexes that activate G12/13 = any of TBXA2R:TXA2, ADRA1A,B,D:ADR,NAd
  TBXA2R:TXA2 = complex of TXA2, TBXA2R
  TXA2 = thromboxane A2(1-)
  ADRA1A,B,D:ADR,NAd = complex of ADR, NAd, ADRA1A,B,D
  ADR, NAd = any of ADR, NAd
  ADR = (R)-adrenaline(1+)
  NAd = (R)-noradrenaline(1+)
  ADRA1A,B,D = any of ADRA1A, ADRA1B, ADRA1D
  Ligand:GPCR complexes that activate G12/13:Heterotrimeric G-protein G12/13 (active). = complex of Ligand:GPCR complexes that activate G12/13, Ghost homologue of G-protein G12/G13 (active)
References, PMID: 9032437, 12860983, 10969064, 8973305, 18434541, 11024022, 3086311, 24302560, 3113327, 15096500, 19212140, 10559191, 10471929

12. ROCK1,2 bind ROCKi
Inputs: ROCK1,ROCK2 + ROCKi
Outputs: ROCK1,ROCK2:ROCKi
Takes place in: cytosol
References, PMID: 25414122, 27072905, 30007591

Participating genes (61): A0A8I5ZZX2, Abr, Adra1a, Adra1b, Adra1d, Akap13, Arhgef1, Arhgef10, Arhgef10l, Arhgef11, Arhgef12, Arhgef15, Arhgef16, Arhgef17, Arhgef19, Arhgef2, Arhgef25, Arhgef26, Arhgef33, Arhgef37, Arhgef38, Arhgef39, Arhgef4, Arhgef5, Arhgef6, Arhgef7, Arhgef9, Btk, Ect2, Fgd1, Fgd2, Fgd3, Fgd4, Gna12, Gna13, Itsn1, Kalrn, Mcf2, Mcf2l, Net1, Ngef, Obscn, Plekhg2, Plekhg5, Plxnb1, Prex1, Rasgrf2, Rhoa, Rhob, Rhoc, Rock1, Rock2, Sos1, Sos2, Tbxa2r, Tiam1, Tiam2, Trio, Vav1, Vav2, Vav3

These steps make up the pathway: G alpha (12/13) signalling events
Reactome R-RNO-416482

Parent pathway: GPCR downstream signalling

References, PMID: 7559569, 18814923, 12588974, 16102047, 19212140